L-isoleucine biosynthesis in Lentzea aerocolonigenes

Class: Amino-acid biosynthesis. Proteins placed by automatic annotation (unreviewed entries).

Sub-pathway: 2-oxobutanoate from L-threonine
Step 1 of 1: threonine ammonia-lyase (EC 4.3.1.19). Genes: ilvA (UK23_38625, A0A0F0GHY0)
  L-threonine = 2-oxobutanoate + NH4(+) [RHEA:22108]

Sub-pathway: 2-oxobutanoate from pyruvate
Step 1 of 3: (R)-citramalate synthase (EC 2.3.3.21). Genes: UK23_07525 (A0A0F0H6G4)
  pyruvate + acetyl-CoA + H2O = (3R)-citramalate + CoA + H(+) [RHEA:19045]

Sub-pathway: L-isoleucine from 2-oxobutanoate
Step 1 of 4: acetolactate synthase (EC 2.2.1.6). Genes: UK23_07630 (A0A0F0H678), UK23_07625 (A0A0F0H6R9), UK23_00305 (A0A0F0HF51)
  2 pyruvate + H(+) = (2S)-2-acetolactate + CO2 [RHEA:25249]
Step 2 of 4: ketol-acid reductoisomerase (NADP(+)) (EC 1.1.1.86); ketol-acid reductoisomerase [NAD(P)(+)] (EC 1.1.1.383). Genes: ilvC (UK23_07620, A0A0F0H658)
  (2R)-2,3-dihydroxy-3-methylbutanoate + NADP(+) = (2S)-2-acetolactate + NADPH + H(+) [RHEA:22068]
  (2R,3R)-2,3-dihydroxy-3-methylpentanoate + NADP(+) = (S)-2-ethyl-2-hydroxy-3-oxobutanoate + NADPH + H(+) [RHEA:13493]
Step 3 of 4: dihydroxy-acid dehydratase (EC 4.2.1.9). Genes: ilvD (UK23_47875, A0A0F0GEK4), ilvD (UK23_07645, A0A0F0HA48)
  (2R,3R)-2,3-dihydroxy-3-methylpentanoate = (S)-3-methyl-2-oxopentanoate + H2O [RHEA:27694]
  (2R)-2,3-dihydroxy-3-methylbutanoate = 3-methyl-2-oxobutanoate + H2O [RHEA:24809]
Step 4 of 4: branched-chain-amino-acid transaminase (EC 2.6.1.42). Genes: UK23_00520 (A0A0F0HHJ2)
  L-leucine + 2-oxoglutarate = 4-methyl-2-oxopentanoate + L-glutamate [RHEA:18321]
  L-valine + 2-oxoglutarate = 3-methyl-2-oxobutanoate + L-glutamate [RHEA:24813]
  L-isoleucine + 2-oxoglutarate = (S)-3-methyl-2-oxopentanoate + L-glutamate [RHEA:24801]
